Toll and Imd signaling pathway - Betta splendens (Siamese fighting fish)
KEGG pathway bspl04624
Organism: Betta splendens (Siamese fighting fish) (Eukaryotes > Animals > Fishes > other Teleostei)
The steps and any description are KEGG's general ones. This genome's genes are matched to them by orthology.
Class: Organismal Systems > Immune system

Insects, such as Drosophila, have evolved complex mechanisms to combat microbial infection. TOLL and IMD pathways are responsible for the immune response that functions through the production of antimicrobial peptides (AMPs). The TOLL pathway mainly detects fungi, Gram-positive bacteria and virulence factors (proteases et al.). Activation of the TOLL pathway results in degradation of Cactus and localization of Dorsal and Dif to the nucleus. On the other hand, the IMD pathway responses to Gram-negative bacteria and leads to the activation of Relish. Dorsal, Dif and Relish induce the transcriptional up-regulation of AMPs in the nucleus.

[Interactions and regulation (reference wiring, genes placed by orthology)]
* irak4 binds myd88 and irak1.
* irak1 activates nfkbiab/114849518 [NFKBIA] by phosphorylation.
* nfkbiab/114849518 [NFKBIA] binds rel.
* fbxw11a activates nfkbiab/114849518 [NFKBIA] by ubiquitination.
* duox activates Hydrogen peroxide.
* mapk14b group (mapk14b, mapk12a, mapk13, mapk14a, mapk11, zgc:171775, 114861856 [P38]) activates atf2 by phosphorylation.
* ube2d4 group (ube2d4, ube2d2, 114841853 [UBE2D], 114845841 [UBE2D], 114845842 [UBE2D], 114846257 [UBE2D], 114848031 [UBE2D], 114864182 [UBE2D]) binds ube2v2/ube2v1/114858659 [UBE2V] and birc2.
* ube2v2/ube2v1/114858659 [UBE2V] binds ube2na/ube2nb.
* birc2 binds ube2na/ube2nb.
* birc2 binds casp8/casp10/114844038 [CASP8] (ubiquitination).
* casp8/casp10/114844038 [CASP8] binds fadd.
* map3k7/114848301 [MAP3K7] activates map2k7 by phosphorylation.
* map3k7/114848301 [MAP3K7] binds tab2.
* map2k7 activates mapk8a group (mapk8a, mapk8b, mapk9, mapk10) by phosphorylation.
* ikbkb activates nfkb1 by phosphorylation.
* faf1 inhibits nfkb1.

[Genes]
* pglyrp2 (114860123): peptidoglycan recognition protein [K01446]
* pglyrp6 (114860225): peptidoglycan recognition protein [K01446]
* pglyrp5 (114868466): peptidoglycan recognition protein [K01446]
* fadd (114852435): protein FADD [K02373]
* nfkb1 (114864181): nuclear factor NF-kappa-B p105 subunit [K02580]
* fbxw11a (114865037): F-box and WD repeat domain-containing 11-A isoform X1 [K03362]
* casp8 (114844036): caspase-8 [K04398; EC 3.4.22.61]
* 114844038: caspase-3-like [K04398; EC 3.4.22.61]
* casp10 (114847689): caspase-8 [K04398; EC 3.4.22.61]
* tab2 (114849544): TGF-beta-activated kinase 1 and MAP3K7-binding protein 2 isoform X1 [K04404]
* 114848301: mitogen-activated protein kinase kinase kinase 7-like [K04427; EC 2.7.11.25]
* map3k7 (114849393): mitogen-activated protein kinase kinase kinase 7 isoform X1 [K04427; EC 2.7.11.25]
* map3k4 (114870830): mitogen-activated protein kinase kinase kinase 4 isoform X1 [K04428; EC 2.7.11.25]
* map2k7 (114863852): dual specificity mitogen-activated protein kinase kinase 7 isoform X1 [K04431; EC 2.7.12.2]
* mapk8a (114841906): mitogen-activated protein kinase 8 isoform X1 [K04440; EC 2.7.11.24]
* mapk8b (114845408): mitogen-activated protein kinase 8 isoform X1 [K04440; EC 2.7.11.24]
* mapk9 (114864012): mitogen-activated protein kinase 9 isoform X1 [K04440; EC 2.7.11.24]
* mapk10 (114867198): mitogen-activated protein kinase 10 isoform X1 [K04440; EC 2.7.11.24]
* mapk14b (114855788): mitogen-activated protein kinase 14B isoform X1 [K04441; EC 2.7.11.24]
* mapk12a (114857567): mitogen-activated protein kinase 12 [K04441; EC 2.7.11.24]
* mapk13 (114858494): mitogen-activated protein kinase 13 isoform X1 [K04441; EC 2.7.11.24]
* mapk14a (114859152): mitogen-activated protein kinase 14A isoform X1 [K04441; EC 2.7.11.24]
* zgc:171775 (114859326): STKc_p38 domain-containing protein [K04441; EC 2.7.11.24]
* 114861856: mitogen-activated protein kinase 12-like [K04441; EC 2.7.11.24]
* mapk11 (114861857): mitogen-activated protein kinase 11 isoform X6 [K04441; EC 2.7.11.24]
* 114844877: transcription factor Jun-like [K04448]
* jun (114854282): transcription factor AP-1 isoform X2 [K04448]
* june (114867319): junE proto-oncogene, AP-1 transcription factor subunit [K04448]
* atf2 (114847325): cyclic AMP-dependent transcription factor ATF-2 isoform X1 [K04450]
* myd88 (114854334): myeloid differentiation primary response protein MyD88 [K04729]
* irak1 (114858597): interleukin-1 receptor-associated kinase 1 isoform X2 [K04730; EC 2.7.11.1]
* irak4 (114857648): interleukin-1 receptor-associated kinase 4 [K04733; EC 2.7.11.1]
* nfkbiab (114848588): nuclear factor of kappa light polypeptide gene enhancer in B-cells inhibitor, alpha b [K04734]
* 114849518: NF-kappa-B inhibitor alpha-like [K04734]
* 114841853: ubiquitin-conjugating enzyme E2 D4-like isoform X2 [K06689; EC 2.3.2.23]
* 114845841: ubiquitin-conjugating enzyme E2 D4-like isoform X1 [K06689; EC 2.3.2.23]
* 114845842: ubiquitin-conjugating enzyme E2 D4-like [K06689; EC 2.3.2.23]
* 114846257: ubiquitin-conjugating enzyme E2 D4-like [K06689; EC 2.3.2.23]
* 114848031: ubiquitin-conjugating enzyme E2 D2-like isoform X2 [K06689; EC 2.3.2.23]
* ube2d4 (114861535): ubiquitin-conjugating enzyme E2 D4 [K06689; EC 2.3.2.23]
* 114864182: ubiquitin-conjugating enzyme E2 2-like isoform X1 [K06689; EC 2.3.2.23]
* ube2d2 (114864184): ubiquitin-conjugating enzyme E2 D2 isoform X1 [K06689; EC 2.3.2.23]
* ikbkb (114861862): inhibitor of nuclear factor kappa-B kinase subunit beta isoform X1 [K07209; EC 2.7.11.10]
* rel (114842049): proto-oncogene c-Rel [K09254]
* ank2a (114857232): ankyrin-2 isoform X1 [K09255]
* ank2b (114870845): ankyrin-2b isoform X1 [K09255]
* ube2na (114857838): ubiquitin-conjugating enzyme E2Na [K10580; EC 2.3.2.23]
* ube2nb (114862624): ubiquitin-conjugating enzyme E2Nb [K10580; EC 2.3.2.23]
* ube2v2 (114844785): ubiquitin-conjugating enzyme E2 variant [K10704]
* ube2v1 (114855735): ubiquitin-conjugating enzyme E2 variant [K10704]
* 114858659: ubiquitin-conjugating enzyme E2 variant [K10704]
* duox (114857408): dual oxidase 1 [K13411; EC 1.6.3.1, 1.11.1.-]
* birc2 (114869611): baculoviral IAP repeat-containing protein 2 [K16060]
* faf1 (114853931): FAS-associated factor 1 [K20703]
